3-deoxy-D-manno-octulosonate biosynthesis in Sinorhizobium medicae WSM419

Class: Carbohydrate biosynthesis. Proteins placed by automatic annotation (unreviewed entries).

Sub-pathway: 3-deoxy-D-manno-octulosonate from D-ribulose 5-phosphate
Step 2 of 3: 3-deoxy-8-phosphooctulonate synthase (EC 2.5.1.55). Genes: kdsA (Smed_1071, A6U8E4)
  D-arabinose 5-phosphate + phosphoenolpyruvate + H2O = 3-deoxy-alpha-D-manno-2-octulosonate-8-phosphate + phosphate [RHEA:14053]
